Signaling by Nuclear Receptors

Organism: Schizosaccharomyces pombe
Source: Reactome R-SPO-9006931

Inferred computationally, by protein orthology, from the curated human pathway; names of forms and residue numbers follow that pathway's proteins.

References, PMID: 8733009, 28527568, 23810978, 27288742, 24284822, 20006655, 27729652

Parent pathway: Signaling Pathways
Child pathways:
- Signaling by Retinoic Acid
- ESR-mediated signaling

Participating genes (sub-pathways included) (52): SPAC19G12.09, SPAC26F1.07, SPAC922.07c, SPAC9E9.09c, SPBC106.03, SPBC1539.07c, SPBC8E4.04, SPCC13B11.04c, ccr1, cdk9, dbp2, dld1, fep1, fil1, gaf1, gcn5, ksg1, lat1, lcb4, lsc1, mei4, pbr1, pch1, pck1, pck2, pda1, pdb1, pkp1, rmt1, rmt3, rpb1, rpb10, rpb11, rpb2, rpb3, rpb4, rpb5, rpb6, rpb7, rpb8, rpb9, rpc10, sck1, sck2, sep1, swo1, tbp1, tfg1, tfg2, tim54, toa1, toa2